Carbohydrate metabolism > sucrose metabolism > degradation > hexokinase
Cenchrus purpureus, MapMan bin assignment (PLAZA 5.0)

Identifier: 3.1.4.3
Parent bin: Carbohydrate metabolism > sucrose metabolism > degradation

Genes assigned to this bin (16):
GWHGAORA030248, GWHGAORA037733, GWHGAORA031806, GWHGAORA041005, GWHGAORA002751, GWHGAORA031634, GWHGAORA033939, GWHGAORA039148, GWHGAORA044763, GWHGAORA003621, GWHGAORA044648, GWHGAORA003636, GWHGAORA004204, GWHGAORA031777, GWHGAORA046199, GWHGAORA038581
